Pathway: Integrated stress response (ISR) signaling pathway - Mycoplasmopsis bovigenitalium
KEGG pathway mbov04156
Organism: Mycoplasmopsis bovigenitalium (Prokaryotes > Bacteria > Mycoplasmatota > Mycoplasmopsis)
The steps and any description are KEGG's general ones. This genome's genes are matched to them by orthology.
Class: Cellular Processes > Cell growth and death

Genes
  MBVG596_t0040: tRNA-Met [K14230]
  MBVG596_t0042: tRNA-Met [K14230]
  MBVG596_t0046: tRNA-Met [K14230]
  MBVG596_0240: molecular chaperone DnaK [K04043]
